Organism: Aspergillus mulundensis. Proteins placed by automatic annotation (unreviewed entries).

Sub-pathway: L-cysteine from L-homocysteine and L-serine
Step 1 of 2: cystathionine beta-synthase (EC 4.2.1.22). Genes: DSM5745_02659 (A0A3D8SX85)
  L-homocysteine + L-serine = L,L-cystathionine + H2O [RHEA:10112]

Pathway: L-cysteine biosynthesis (amino-acid biosynthesis) in Aspergillus mulundensis.
